L-serine biosynthesis in Lentzea fradiae

Class: Amino-acid biosynthesis. Proteins placed by automatic annotation (unreviewed entries).

Sub-pathway: L-serine from 3-phospho-D-glycerate
Step 1 of 3: phosphoglycerate dehydrogenase (EC 1.1.1.95); 2-oxoglutarate reductase (EC 1.1.1.399). Genes: SAMN05216553_107367 (A0A1G7TNM7)
  (2R)-3-phosphoglycerate + NAD(+) = 3-phosphooxypyruvate + NADH + H(+) [RHEA:12641]
  (R)-2-hydroxyglutarate + NAD(+) = 2-oxoglutarate + NADH + H(+) [RHEA:49612]
Step 2 of 3: phosphoserine transaminase (EC 2.6.1.52). Genes: serC (SAMN05216553_114215, A0A1G7YZL9)
  O-phospho-L-serine + 2-oxoglutarate = 3-phosphooxypyruvate + L-glutamate [RHEA:14329]
  4-(phosphooxy)-L-threonine + 2-oxoglutarate = (R)-3-hydroxy-2-oxo-4-phosphooxybutanoate + L-glutamate [RHEA:16573]
Step 3 of 3: phosphoserine phosphatase (EC 3.1.3.3). Genes: SAMN05216553_106324 (A0A1G7SLL1)
  O-phospho-D-serine + H2O = D-serine + phosphate [RHEA:24873]
  O-phospho-L-serine + H2O = L-serine + phosphate [RHEA:21208]
